Lipoprotein biosynthesis (diacylglyceryl transfer) in Amnibacterium kyonggiense

Class: Protein modification. Proteins placed by automatic annotation (unreviewed entries).

Member: phosphatidylglycerol--prolipoprotein diacylglyceryl transferase (EC 2.5.1.145). Genes: lgt (CLV52_1386, A0A4R7FSN5), lgt (CLV52_2359, A0A4V3EAP6)
  L-cysteinyl-[prolipoprotein] + a 1,2-diacyl-sn-glycero-3-phospho-(1'-sn-glycerol) = an S-1,2-diacyl-sn-glyceryl-L-cysteinyl-[prolipoprotein] + sn-glycerol 1-phosphate + H(+) [RHEA:56712]
